Cyclic 2,3-diphosphoglycerate biosynthesis in Methanothermobacter tenebrarum

Class: Thermoadapter biosynthesis. Proteins placed by automatic annotation (unreviewed entries).

Sub-pathway: cyclic 2,3-diphosphoglycerate from 2-phospho-D-glycerate
Step 1 of 2: 2-phosphoglycerate kinase (EC 2.7.2.16). Genes: pgk2 (DPC56_00670, A0A328PBN7)
  (2R)-2-phosphoglycerate + ATP = (2R)-2,3-bisphosphoglycerate + ADP + H(+) [RHEA:42408]
